Dimethylallyl diphosphate biosynthesis in Halarcobacter ebronensis

Class: Isoprenoid biosynthesis. Proteins placed by automatic annotation (unreviewed entries).

Sub-pathway: dimethylallyl diphosphate from (2E)-4-hydroxy-3-methylbutenyl diphosphate
Step 1 of 1: 4-hydroxy-3-methylbut-2-enyl diphosphate reductase (EC 1.17.7.4). Genes: ispH (CRV07_06075, A0A4Q1AVN9)
  dimethylallyl diphosphate + 2 oxidized [2Fe-2S]-[ferredoxin] + H2O = (2E)-4-hydroxy-3-methylbut-2-enyl diphosphate + 2 reduced [2Fe-2S]-[ferredoxin] + 2 H(+) [RHEA:24825]
  isopentenyl diphosphate + 2 oxidized [2Fe-2S]-[ferredoxin] + H2O = (2E)-4-hydroxy-3-methylbut-2-enyl diphosphate + 2 reduced [2Fe-2S]-[ferredoxin] + 2 H(+) [RHEA:24488]
